Organism: Oryza sativa Kitaake
Source: MapMan bin assignment (PLAZA 5.0)

Genes assigned to this bin (1):
- OsKitaake01g264800

MapMan bin: Protein modification > targeting peptide maturation > endomembrane system > site-2 protease (S2P)
Identifier: 18.11.1.3
Parent bin: Protein modification > targeting peptide maturation > endomembrane system
